XMP biosynthesis via de novo pathway in Maribacter aquivivus

Class: Purine metabolism. Proteins placed by automatic annotation (unreviewed entries).

Sub-pathway: XMP from IMP
Step 1 of 1: IMP dehydrogenase (EC 1.1.1.205). Genes: guaB (SAMN04488007_1887, A0A1M6N3R6)
  IMP + NAD(+) + H2O = XMP + NADH + H(+) [RHEA:11708]
